Organism: Arabidopsis thaliana
Source: MapMan bin assignment (Mercator4 X4, Ensembl Plants 39)

Genes assigned to this bin (1):
- PUR2 (Glycinamide ribonucleotide (GAR) synthetase)

MapMan bin: Nucleotide metabolism > purines > ribonucleotide (RN) anabolism > glycinamide RN synthetase
Identifier: 6.1.1.2
Parent bin: Nucleotide metabolism > purines > ribonucleotide (RN) anabolism
